# Protein homeostasis > ubiquitin-proteasome system > 26S proteasome > 19S regulatory particle > non-ATPase components > regulatory component RPN13

Organism: Pisum sativum
Source: MapMan bin assignment (PLAZA 5.0)

Genes assigned to this bin (1):
- Psat7g020920

Identifier: 19.2.5.2.2.12
Parent bin: Protein homeostasis > ubiquitin-proteasome system > 26S proteasome > 19S regulatory particle > non-ATPase components
